Organism: Oryza brachyantha
Source: MapMan bin assignment (PLAZA 5.0)

Component NYC1 (1):
- OB01G18200

Component NOL (1):
- LOC102705150 (chlorophyll(ide) b reductase NOL, chloroplastic)

MapMan bin: Coenzyme metabolism > chlorophyll metabolism > chlorophyll catabolism > chlorophyll b reductase complex
Identifier: 7.13.2.4
Parent bin: Coenzyme metabolism > chlorophyll metabolism > chlorophyll catabolism
Child terms with annotated genes: Coenzyme metabolism > chlorophyll metabolism > chlorophyll catabolism > chlorophyll b reductase complex > component NYC1 (1); Coenzyme metabolism > chlorophyll metabolism > chlorophyll catabolism > chlorophyll b reductase complex > component NOL (1)
